# Valine, leucine and isoleucine biosynthesis - Brevundimonas vesicularis
KEGG pathway bvc00290
Organism: Brevundimonas vesicularis (Prokaryotes > Bacteria > Alphaproteobacteria > Brevundimonas)
Derived from the reference map by orthology, which does not show that the pathway is active here.
Class: Metabolism > Amino acid metabolism

## Leucine biosynthesis, 2-oxoisovalerate => 2-oxoisocaproate (module M00432, complete in this genome)
Step 1: 3-Methyl-2-oxobutanoic acid + Acetyl-CoA => alpha-Isopropylmalate. alpha-Isopropylmalate + CoA <=> Acetyl-CoA + 3-Methyl-2-oxobutanoic acid + H2O (R01213, EC 2.3.3.13). Catalysed by 2-isopropylmalate synthase: CEP68_12250.
Step 2: alpha-Isopropylmalate <=> (2R,3S)-3-Isopropylmalate. alpha-Isopropylmalate <=> 2-Isopropylmaleate + H2O (R03968, EC 4.2.1.33). Catalysed by 3-isopropylmalate/(R)-2-methylmalate dehydratase large subunit: leuC (CEP68_12255); 3-isopropylmalate/(R)-2-methylmalate dehydratase small subunit: leuD (CEP68_12260). Then: (2R,3S)-3-Isopropylmalate <=> 2-Isopropylmaleate + H2O (R04001, EC 4.2.1.33). Catalysed by 3-isopropylmalate/(R)-2-methylmalate dehydratase large subunit: leuC; 3-isopropylmalate/(R)-2-methylmalate dehydratase small subunit: leuD.
Step 3: (2R,3S)-3-Isopropylmalate => 4-Methyl-2-oxopentanoate. (2R,3S)-3-Isopropylmalate + NAD+ <=> (2S)-2-Isopropyl-3-oxosuccinate + NADH + H+ (R04426, EC 1.1.1.85). Catalysed by 3-isopropylmalate dehydrogenase: leuB (CEP68_12265). Then: 4-Methyl-2-oxopentanoate + CO2 <=> (2S)-2-Isopropyl-3-oxosuccinate (R01652). Non-enzymatic.

## Valine/isoleucine biosynthesis, pyruvate => valine / 2-oxobutanoate => isoleucine (module M00019, partly present)
Step 1: Pyruvate => (S)-2-Acetolactate. (S)-2-Acetolactate + CO2 <=> 2 Pyruvate (R00226, EC 2.2.1.6). Catalysed by acetolactate synthase I/II/III large subunit: CEP68_12240.
Step 2: (S)-2-Acetolactate <=> 3-Hydroxy-3-methyl-2-oxobutanoic acid (R05071, EC 1.1.1.86). Catalysed by ketol-acid reductoisomerase: CEP68_12235, CEP68_16365.
Step 3: 3-Hydroxy-3-methyl-2-oxobutanoic acid <=> (R)-2,3-Dihydroxy-3-methylbutanoate. (R)-2,3-Dihydroxy-3-methylbutanoate + NADP+ <=> 3-Hydroxy-3-methyl-2-oxobutanoic acid + NADPH + H+ (R04440, EC 1.1.1.86). Catalysed by ketol-acid reductoisomerase: CEP68_12235, CEP68_16365.
* Alternative to steps 2-3: (S)-2-Acetolactate => (R)-2,3-Dihydroxy-3-methylbutanoate. (R)-2,3-Dihydroxy-3-methylbutanoate + NADP+ <=> (S)-2-Acetolactate + NADPH + H+ (R04439, EC 1.1.1.86). Catalysed by ketol-acid reductoisomerase: CEP68_12235, CEP68_16365.
Step 4: (R)-2,3-Dihydroxy-3-methylbutanoate => 3-Methyl-2-oxobutanoic acid. (R)-2,3-Dihydroxy-3-methylbutanoate <=> 3-Methyl-2-oxobutanoic acid + H2O (R04441, EC 4.2.1.9). Catalysed by dihydroxy-acid dehydratase: CEP68_12230.
Step 5: 3-Methyl-2-oxobutanoic acid => L-Valine. L-Valine + 2-Oxoglutarate <=> 3-Methyl-2-oxobutanoic acid + L-Glutamate (R01214, EC 2.6.1.42). Catalysed by branched-chain amino acid aminotransferase: CEP68_03370.
Step 6: New starting compound: 2-Oxobutanoate => (S)-2-Aceto-2-hydroxybutanoate. Pyruvate + 2-Oxobutanoate <=> (S)-2-Aceto-2-hydroxybutanoate + CO2 (R08648, EC 2.2.1.6). Catalysed by acetolactate synthase I/II/III large subunit: CEP68_12240.
Step 7: (S)-2-Aceto-2-hydroxybutanoate <=> (R)-3-Hydroxy-3-methyl-2-oxopentanoate (R05069, EC 1.1.1.86). Catalysed by ketol-acid reductoisomerase: CEP68_12235, CEP68_16365.
Step 8: (R)-3-Hydroxy-3-methyl-2-oxopentanoate <=> (R)-2,3-Dihydroxy-3-methylpentanoate. (R)-2,3-Dihydroxy-3-methylpentanoate + NADP+ <=> (R)-3-Hydroxy-3-methyl-2-oxopentanoate + NADPH + H+ (R05068, EC 1.1.1.86). Catalysed by ketol-acid reductoisomerase: CEP68_12235, CEP68_16365.
Step 9: (R)-2,3-Dihydroxy-3-methylpentanoate => (S)-3-Methyl-2-oxopentanoic acid. (R)-2,3-Dihydroxy-3-methylpentanoate <=> (S)-3-Methyl-2-oxopentanoic acid + H2O (R05070, EC 4.2.1.9). Catalysed by dihydroxy-acid dehydratase: CEP68_12230.
Step 10: (S)-3-Methyl-2-oxopentanoic acid => L-Isoleucine. L-Isoleucine + 2-Oxoglutarate <=> (S)-3-Methyl-2-oxopentanoic acid + L-Glutamate (R02199, EC 2.6.1.42). Catalysed by branched-chain amino acid aminotransferase: CEP68_03370.

## Isoleucine biosynthesis, pyruvate => 2-oxobutanoate (module M00535, partly present)
Step 1: Pyruvate => (R)-2-Methylmalate. Reaction R07399. No gene is listed for this step.
Step 2: (R)-2-Methylmalate => 2-Methylmaleate. (R)-2-Methylmalate <=> 2-Methylmaleate + H2O (R03896, EC 4.2.1.35). Catalysed by 3-isopropylmalate/(R)-2-methylmalate dehydratase large subunit: leuC; 3-isopropylmalate/(R)-2-methylmalate dehydratase small subunit: leuD.
Step 3: 2-Methylmaleate => D-erythro-3-Methylmalate. 2-Methylmaleate + H2O <=> D-erythro-3-Methylmalate (R03898, EC 4.2.1.35). Catalysed by 3-isopropylmalate/(R)-2-methylmalate dehydratase large subunit: leuC; 3-isopropylmalate/(R)-2-methylmalate dehydratase small subunit: leuD.
Step 4: D-erythro-3-Methylmalate => 2-Oxobutanoate. 2-Oxobutanoate + CO2 + NADH + H+ <=> D-erythro-3-Methylmalate + NAD+ (R00994, EC 1.1.1.85). Catalysed by 3-isopropylmalate dehydrogenase: leuB.

## Further reactions
* L-Threonine => 2-Oxobutanoate. L-Threonine <=> 2-Oxobutanoate + Ammonia (R00996, EC 4.3.1.19). Catalysed by threonine dehydratase: ilvA (CEP68_04125), CEP68_05610, CEP68_08020.
* L-Leucine <=> 4-Methyl-2-oxopentanoate. L-Leucine + 2-Oxoglutarate <=> 4-Methyl-2-oxopentanoate + L-Glutamate (R01090, EC 2.6.1.42). Catalysed by branched-chain amino acid aminotransferase: CEP68_03370.

## Modules complete in this genome
* Leucine biosynthesis, 2-oxoisovalerate => 2-oxoisocaproate (M00432)
